# Pyrimidine metabolism - Ipomoea nil (Japanese morning glory)
KEGG pathway ini00240
Organism: Ipomoea nil (Japanese morning glory) (Eukaryotes > Plants > Eudicots > Morning-glory family)
Derived from the reference map by orthology, which does not show that the pathway is active here.
Class: Metabolism > Nucleotide metabolism

Pyrimidine degradation, uracil => beta-alanine, thymine => 3-aminoisobutanoate (module M00046, complete in this genome)
Step 1: Uracil <=> 5,6-Dihydrouracil. 5,6-Dihydrouracil + NADP+ <=> Uracil + NADPH + H+ (R00978, EC 1.3.1.2). Catalysed by dihydropyrimidine dehydrogenase (NADP+): 109147604, 109157123.
Step 2: 5,6-Dihydrouracil <=> 3-Ureidopropionate. 5,6-Dihydrouracil + H2O <=> 3-Ureidopropionate (R02269, EC 3.5.2.2). Catalysed by dihydropyrimidinase: 109152379.
Step 3: 3-Ureidopropionate => beta-Alanine. 3-Ureidopropionate + H2O <=> beta-Alanine + CO2 + Ammonia (R00905, EC 3.5.1.6). Catalysed by beta-ureidopropionase: 109165055.
Step 4: New starting compound: Thymine <=> (R)-5,6-Dihydrothymine. (R)-5,6-Dihydrothymine + NADP+ <=> Thymine + NADPH + H+ (R01415, EC 1.3.1.2). Catalysed by dihydropyrimidine dehydrogenase (NADP+): 109147604, 109157123.
Step 5: (R)-5,6-Dihydrothymine <=> (R)-3-Ureidoisobutyrate. (R)-5,6-Dihydrothymine + H2O <=> (R)-3-Ureidoisobutyrate (R03055, EC 3.5.2.2). Catalysed by dihydropyrimidinase: 109152379.
Step 6: (R)-3-Ureidoisobutyrate => (R)-3-Amino-2-methylpropanoate. (R)-3-Ureidoisobutyrate + H2O <=> (R)-3-Amino-2-methylpropanoate + CO2 + Ammonia (R04666, EC 3.5.1.6). Catalysed by beta-ureidopropionase: 109165055.

Pyrimidine deoxyribonucleotide biosynthesis, UDP => dTTP (module M00938, complete in this genome)
Step 1: UDP => dUDP. dUDP + Thioredoxin disulfide + H2O <=> Thioredoxin + UDP (R02018, EC 1.17.4.1). Catalysed by ribonucleoside-diphosphate reductase subunit M1: 109174761, 109172549; ribonucleoside-diphosphate reductase subunit M2: 109178983, 109191457.
Step 2: dUDP <=> dUTP. ATP + dUDP <=> ADP + dUTP (R02331, EC 2.7.4.6). Catalysed by nucleoside-diphosphate kinase: 109148142, 109155588, 109182730, 109165677.
Step 3: dUTP => dUMP. dUTP + H2O <=> dUMP + Diphosphate (R02100, EC 3.6.1.23). Catalysed by dUTP diphosphatase: 109152900, 109170566, 109181682, 109159266.
Step 4: dUMP => dTMP. dUMP + 5,10-Methylenetetrahydrofolate <=> Dihydrofolate + dTMP (R02101, EC 2.1.1.45). Catalysed by dihydrofolate reductase / thymidylate synthase: 109165210, 109161459.
Step 5: dTMP => dTDP. ATP + dTMP <=> ADP + dTDP (R02094, EC 2.7.4.9). Catalysed by dTMP kinase: 109183586, 109159717.
Step 6: dTDP <=> dTTP. ATP + dTDP <=> ADP + dTTP (R02093, EC 2.7.4.6). Catalysed by nucleoside-diphosphate kinase: 109148142, 109155588, 109182730, 109165677.

Pyrimidine ribonucleotide biosynthesis, UMP => UDP/UTP,CDP/CTP (module M00052, complete in this genome)
Step 1: UMP <=> UDP. ATP + UMP <=> ADP + UDP (R00158, EC 2.7.4.14, 2.7.4.22). Catalysed by uridylate kinase: 109172545; UMP-CMP kinase: 109191346, 109156183, 109182271, 109151355, 109163947.
Step 2: UDP <=> UTP. ATP + UDP <=> ADP + UTP (R00156, EC 2.7.4.6). Catalysed by nucleoside-diphosphate kinase: 109148142, 109155588, 109182730, 109165677.
Step 3: UTP => CTP. ATP + UTP + Ammonia <=> ADP + Orthophosphate + CTP (R00571, EC 6.3.4.2). Catalysed by CTP synthase: 109192731, 109165603, 109156956, 109191261. Alternatively: ATP + UTP + L-Glutamine + H2O <=> ADP + Orthophosphate + CTP + L-Glutamate (R00573, EC 6.3.4.2). Catalysed by CTP synthase: 109192731, 109165603, 109156956, 109191261.
Step 4: CTP <=> CDP. ATP + CDP <=> ADP + CTP (R00570, EC 2.7.4.6). Catalysed by nucleoside-diphosphate kinase: 109148142, 109155588, 109182730, 109165677.

Deoxyribonucleotide biosynthesis, ADP/GDP/CDP/UDP => dATP/dGTP/dCTP/dUTP (module M00053, complete in this genome)
Step 1: ADP => dADP. dADP + Thioredoxin disulfide + H2O <=> Thioredoxin + ADP (R02017, EC 1.17.4.1). Catalysed by ribonucleoside-diphosphate reductase subunit M1: 109174761, 109172549; ribonucleoside-diphosphate reductase subunit M2: 109178983, 109191457.
Step 2: dADP => dATP. ATP + dADP <=> ADP + dATP (R01137, EC 2.7.4.6). Catalysed by nucleoside-diphosphate kinase: 109148142, 109155588, 109182730, 109165677.
Step 3: New starting compound: GDP => dGDP. dGDP + Thioredoxin disulfide + H2O <=> GDP + Thioredoxin (R02019, EC 1.17.4.1). Catalysed by ribonucleoside-diphosphate reductase subunit M1: 109174761, 109172549; ribonucleoside-diphosphate reductase subunit M2: 109178983, 109191457.
Step 4: dGDP => dGTP. ATP + dGDP <=> ADP + dGTP (R01857, EC 2.7.4.6). Catalysed by nucleoside-diphosphate kinase: 109148142, 109155588, 109182730, 109165677.
Step 5: New starting compound: CDP => dCDP. dCDP + Thioredoxin disulfide + H2O <=> Thioredoxin + CDP (R02024, EC 1.17.4.1). Catalysed by ribonucleoside-diphosphate reductase subunit M1: 109174761, 109172549; ribonucleoside-diphosphate reductase subunit M2: 109178983, 109191457.
Step 6: dCDP <=> dCTP. ATP + dCDP <=> ADP + dCTP (R02326, EC 2.7.4.6). Catalysed by nucleoside-diphosphate kinase: 109148142, 109155588, 109182730, 109165677.
Step 7: New starting compound: UDP => dUDP. Reaction R02018 (109174761, 109172549, 109178983, 109191457), as in step 1 of module M00938.
Step 8: dUDP <=> dUTP. Reaction R02331 (109148142, 109155588, 109182730, 109165677), as in step 2 of module M00938.

Further reactions
  L-Glutamine => Carbamoyl phosphate. 2 ATP + L-Glutamine + HCO3- + H2O <=> 2 ADP + Orthophosphate + L-Glutamate + Carbamoyl phosphate (R00575, EC 6.3.5.5). Catalysed by carbamoyl-phosphate synthase large subunit: 109188737, 109193014; carbamoyl-phosphate synthase small subunit: 109191574, 109193409.
  Carbamoyl phosphate => N-Carbamoyl-L-aspartate. Carbamoyl phosphate + L-Aspartate <=> Orthophosphate + N-Carbamoyl-L-aspartate (R01397, EC 2.1.3.2). Catalysed by aspartate carbamoyltransferase catalytic subunit: 109162177.
  N-Carbamoyl-L-aspartate <=> (S)-Dihydroorotate. (S)-Dihydroorotate + H2O <=> N-Carbamoyl-L-aspartate (R01993, EC 3.5.2.3). Catalysed by dihydroorotase: 109155923.
  (S)-Dihydroorotate <=> Orotate. (S)-Dihydroorotate + Quinone <=> Orotate + Hydroquinone (R01868, EC 1.3.5.2). Catalysed by dihydroorotate dehydrogenase: 109148854.
  Orotate + 5-Phospho-alpha-D-ribose 1-diphosphate <=> Orotidine 5'-phosphate. Orotidine 5'-phosphate + Diphosphate <=> Orotate + 5-Phospho-alpha-D-ribose 1-diphosphate (R01870, EC 2.4.2.10). Catalysed by uridine monophosphate synthetase: 109180447, 109155895.
  Orotidine 5'-phosphate => UMP. Orotidine 5'-phosphate <=> UMP + CO2 (R00965, EC 4.1.1.23). Catalysed by uridine monophosphate synthetase: 109180447, 109155895.
  Uracil => UMP. UMP + Diphosphate <=> Uracil + 5-Phospho-alpha-D-ribose 1-diphosphate (R00966, EC 2.4.2.9). Catalysed by uracil phosphoribosyltransferase: 109181879, 109157716.
  UMP => Uridine. UMP + H2O <=> Uridine + Orthophosphate (R00963, EC 3.1.3.5). Catalysed by 5'/3'-nucleotidase: 109147635, 109166052, 109163744, 109163745, 109163747, 109163753, 109163754, 109163763, 109163833, 109188372, 109192561.
  Uridine => UMP. ATP + Uridine <=> ADP + UMP (R00964, EC 2.7.1.48). Catalysed by uridine kinase: 109188426, 109149978, 109178071, 109158178, 109178123, 109146826, 109176183, 109149359.
  Uracil <=> Pseudouridine 5'-phosphate. Uracil + D-Ribose 5-phosphate <=> Pseudouridine 5'-phosphate + H2O (R01055, EC 4.2.1.70). Catalysed by pseudouridylate synthase: 109172091.
  Uridine => UMP. UTP + Uridine <=> UDP + UMP (R00967). Catalysed by uridine kinase: 109188426, 109149978, 109178071, 109158178, 109178123, 109146826, 109176183, 109149359.
  Uridine => UMP. GTP + Uridine <=> GDP + UMP (R00968, EC 2.7.1.48). Catalysed by uridine kinase: 109188426, 109149978, 109178071, 109158178, 109178123, 109146826, 109176183, 109149359.
  Uridine => UMP. ITP + Uridine <=> IDP + UMP (R00970). Catalysed by uridine kinase: 109188426, 109149978, 109178071, 109158178, 109178123, 109146826, 109176183, 109149359.
  Uridine => Uracil. Uridine + H2O <=> Uracil + D-Ribose (R01080, EC 3.2.2.3). Catalysed by uridine nucleosidase: 109155122, 109181721, 109170025.
  Uridine => UMP. dGTP + Uridine <=> dGDP + UMP (R01880). Catalysed by uridine kinase: 109188426, 109149978, 109178071, 109158178, 109178123, 109146826, 109176183, 109149359.
  Uridine => UMP. dTTP + Uridine <=> dTDP + UMP (R02097). Catalysed by uridine kinase: 109188426, 109149978, 109178071, 109158178, 109178123, 109146826, 109176183, 109149359.
  Uridine => UMP. dCTP + Uridine <=> dCDP + UMP (R02327). Catalysed by uridine kinase: 109188426, 109149978, 109178071, 109158178, 109178123, 109146826, 109176183, 109149359.
  Uridine => UMP. dUTP + Uridine <=> dUDP + UMP (R02332). Catalysed by uridine kinase: 109188426, 109149978, 109178071, 109158178, 109178123, 109146826, 109176183, 109149359.
  UDP => UMP. UDP + H2O <=> UMP + Orthophosphate (R00155, EC 3.6.1.5). Catalysed by apyrase: 109166353; apyrase: 109170022, 109175206, 109175203, 109175205, 109189763.
  dUMP => dUDP. ATP + dUMP <=> ADP + dUDP (R02098, EC 2.7.4.9). Catalysed by dTMP kinase: 109183586, 109159717.
  dUMP => Deoxyuridine. dUMP + H2O <=> Deoxyuridine + Orthophosphate (R02102, EC 3.1.3.5, 3.1.3.89). Catalysed by 5'/3'-nucleotidase: 109147635, 109166052, 109163744, 109163745, 109163747, 109163753, 109163754, 109163763, 109163833, 109188372, 109192561; 5'-deoxynucleotidase: 109171782, 109166162.
  Deoxyuridine => dUMP. ATP + Deoxyuridine <=> ADP + dUMP (R02099, EC 2.7.1.21). Catalysed by thymidine kinase: 109159333, 109185639, 109155769.
  dTMP => Thymidine. dTMP + H2O <=> Thymidine + Orthophosphate (R01569, EC 3.1.3.5, 3.1.3.89). Catalysed by 5'/3'-nucleotidase: 109147635, 109166052, 109163744, 109163745, 109163747, 109163753, 109163754, 109163763, 109163833, 109188372, 109192561; 5'-deoxynucleotidase: 109171782, 109166162.
  Thymidine => dTMP. ATP + Thymidine <=> ADP + dTMP (R01567, EC 2.7.1.21). Catalysed by thymidine kinase: 109159333, 109185639, 109155769.
  dTDP => dTMP. dTDP + H2O <=> dTMP + Orthophosphate (R02092, EC 3.6.1.5). Catalysed by apyrase: 109166353; apyrase: 109170022, 109175206, 109175203, 109175205, 109189763.
  dTTP => dTDP. dTTP + H2O <=> dTDP + Orthophosphate (R02095, EC 3.6.1.5). Catalysed by apyrase: 109166353; apyrase: 109170022, 109175206, 109175203, 109175205, 109189763.
  dTTP => dTMP. dTTP + H2O <=> dTMP + Diphosphate (R11323, EC 3.6.1.9). Catalysed by ectonucleotide pyrophosphatase/phosphodiesterase family member 1/3: 109186768.
  UTP => UDP. UTP + H2O <=> UDP + Orthophosphate (R00159, EC 3.6.1.5). Catalysed by apyrase: 109166353; apyrase: 109170022, 109175206, 109175203, 109175205, 109189763.
  UTP => UMP. UTP + H2O <=> UMP + Diphosphate (R00662, EC 3.6.1.9). Catalysed by ectonucleotide pyrophosphatase/phosphodiesterase family member 1/3: 109186768.
  CTP => CMP. CTP + H2O <=> CMP + Diphosphate (R00515, EC 3.6.1.9). Catalysed by ectonucleotide pyrophosphatase/phosphodiesterase family member 1/3: 109186768.
  Cytidine => CMP. ATP + Cytidine <=> ADP + CMP (R00513, EC 2.7.1.48). Catalysed by uridine kinase: 109188426, 109149978, 109178071, 109158178, 109178123, 109146826, 109176183, 109149359.
  CMP => Cytidine. CMP + H2O <=> Cytidine + Orthophosphate (R00511, EC 3.1.3.5, 3.1.3.91). Catalysed by 5'/3'-nucleotidase: 109147635, 109166052, 109163744, 109163745, 109163747, 109163753, 109163754, 109163763, 109163833, 109188372, 109192561; 7-methylguanosine nucleotidase: 109186999, 109187091.
  Cytidine => CMP. UTP + Cytidine <=> UDP + CMP (R00516). Catalysed by uridine kinase: 109188426, 109149978, 109178071, 109158178, 109178123, 109146826, 109176183, 109149359.
  CMP <=> CDP. ATP + CMP <=> ADP + CDP (R00512, EC 2.7.4.14). Catalysed by UMP-CMP kinase: 109191346, 109156183, 109182271, 109151355, 109163947.
  CDP => CMP. CDP + H2O <=> CMP + Orthophosphate (R00514, EC 3.6.1.5). Catalysed by apyrase: 109166353; apyrase: 109170022, 109175206, 109175203, 109175205, 109189763.
  dCTP => dCMP. dCTP + H2O <=> dCMP + Diphosphate (R01668, EC 3.6.1.12). Catalysed by dCTP diphosphatase: 109173748, 109173749, 109175171, 109175291, 109162414, 109149450.
  dCMP => dUMP. dCMP + H2O <=> dUMP + Ammonia (R01663, EC 3.5.4.12). Catalysed by dCMP deaminase: 109192414.
  dCMP => Deoxycytidine. dCMP + H2O <=> Deoxycytidine + Orthophosphate (R01664, EC 3.1.3.5, 3.1.3.89). Catalysed by 5'/3'-nucleotidase: 109147635, 109166052, 109163744, 109163745, 109163747, 109163753, 109163754, 109163763, 109163833, 109188372, 109192561; 5'-deoxynucleotidase: 109171782, 109166162.
  dCMP <=> dCDP. ATP + dCMP <=> ADP + dCDP (R01665, EC 2.7.4.14). Catalysed by UMP-CMP kinase: 109191346, 109156183, 109182271, 109151355, 109163947.
  2'-Deoxy-5-hydroxymethylcytidine-5'-diphosphate => 2'-Deoxy-5-hydroxymethylcytidine-5'-triphosphate. 2'-Deoxy-5-hydroxymethylcytidine-5'-diphosphate + ATP <=> 2'-Deoxy-5-hydroxymethylcytidine-5'-triphosphate + ADP (R00139, EC 2.7.4.6). Catalysed by nucleoside-diphosphate kinase: 109148142, 109155588, 109182730, 109165677.
  Deoxycytidine => Deoxyuridine. Deoxycytidine + H2O <=> Deoxyuridine + Ammonia (R02485, EC 3.5.4.5). Catalysed by cytidine deaminase: 109186119, 109148080.
  Cytidine => CMP. GTP + Cytidine <=> GDP + CMP (R00517, EC 2.7.1.48). Catalysed by uridine kinase: 109188426, 109149978, 109178071, 109158178, 109178123, 109146826, 109176183, 109149359.
  Cytidine => CMP. dATP + Cytidine <=> dADP + CMP (R01548). Catalysed by uridine kinase: 109188426, 109149978, 109178071, 109158178, 109178123, 109146826, 109176183, 109149359.
  Cytidine => Uridine. Cytidine + H2O <=> Uridine + Ammonia (R01878, EC 3.5.4.5). Catalysed by cytidine deaminase: 109186119, 109148080.
  Cytidine => CMP. dGTP + Cytidine <=> dGDP + CMP (R02091). Catalysed by uridine kinase: 109188426, 109149978, 109178071, 109158178, 109178123, 109146826, 109176183, 109149359.
  Cytidine => CMP. dCTP + Cytidine <=> dCDP + CMP (R02371). Catalysed by uridine kinase: 109188426, 109149978, 109178071, 109158178, 109178123, 109146826, 109176183, 109149359.
  Cytidine => CMP. dUTP + Cytidine <=> dUDP + CMP (R02372). Catalysed by uridine kinase: 109188426, 109149978, 109178071, 109158178, 109178123, 109146826, 109176183, 109149359.
  CTP => CDP. CTP + H2O <=> CDP + Orthophosphate (R00569, EC 3.6.1.5). Catalysed by apyrase: 109166353; apyrase: 109170022, 109175206, 109175203, 109175205, 109189763.
  P1,P4-Bis(5'-uridyl) tetraphosphate => UTP. P1,P4-Bis(5'-uridyl) tetraphosphate + H2O <=> UTP + UMP (R00969, EC 3.6.1.17). Catalysed by bis(5'-nucleosidyl)-tetraphosphatase: 109156705.
  3'-UMP => Uridine. 3'-UMP + H2O <=> Uridine + Orthophosphate (R01877, EC 3.1.3.6). Catalysed by 5'/3'-nucleotidase: 109147635, 109166052, 109163744, 109163745, 109163747, 109163753, 109163754, 109163763, 109163833, 109188372, 109192561.
  3'-CMP => Cytidine. 3'-CMP + H2O <=> Cytidine + Orthophosphate (R02370, EC 3.1.3.6). Catalysed by 5'/3'-nucleotidase: 109147635, 109166052, 109163744, 109163745, 109163747, 109163753, 109163754, 109163763, 109163833, 109188372, 109192561.

Modules complete in this genome
  Pyrimidine degradation, uracil => beta-alanine, thymine => 3-aminoisobutanoate (M00046)
  Pyrimidine ribonucleotide biosynthesis, UMP => UDP/UTP,CDP/CTP (M00052)
  Deoxyribonucleotide biosynthesis, ADP/GDP/CDP/UDP => dATP/dGTP/dCTP/dUTP (M00053)
  Pyrimidine deoxyribonucleotide biosynthesis, UDP => dTTP (M00938)
